A KEGG organism pathway
Organism: Kaistella sp. 97-N-M2 (Prokaryotes > Bacteria > Bacteroidota > Kaistella)
Genes are placed on KEGG's reference pathway by orthology. The organism may not use every step.
Only part of this genome's gene assignments is listed here.

[Reaction sequence 1 (genes listed for only part of it)]
Step 1: D-Glucose 1-phosphate => dTDP-glucose. Reaction R02328.
Step 2: dTDP-glucose => dTDP-4-oxo-6-deoxy-D-glucose. dTDP-glucose <=> dTDP-4-oxo-6-deoxy-D-glucose + H2O (R06513, EC 4.2.1.46). Catalysed by dTDP-glucose 4,6-dehydratase: rfbB (L0B70_08065).
Step 3: dTDP-4-oxo-6-deoxy-D-glucose <=> dTDP-4-dehydro-beta-L-rhamnose (R06514, EC 5.1.3.13). Catalysed by dTDP-4-dehydrorhamnose 3,5-epimerase: rfbC (L0B70_08035), rfbC (L0B70_08060).
Step 4: dTDP-4-dehydro-beta-L-rhamnose => dTDP-L-rhamnose. dTDP-L-rhamnose + NADP+ <=> dTDP-4-dehydro-beta-L-rhamnose + NADPH + H+ (R02777, EC 1.1.1.133). Catalysed by dTDP-4-dehydrorhamnose reductase: rfbD (L0B70_06825).

Name of this pathway: Polyketide sugar unit biosynthesis - Kaistella sp. 97-N-M2
KEGG pathway kaq00523
Class: Metabolism > Metabolism of terpenoids and polyketides

[Modules complete in this genome]
dTDP-L-Rha biosynthesis, Glc-1P => dTDP-L-Rha (M00793)
